Protein modification > glycosylation > N-linked glycosylation > oligosaccharyl transferase (OST) complex
Carpinus fangiana, MapMan bin assignment (PLAZA 5.0)

Identifier: 18.1.1.5
Parent bin: Protein modification > glycosylation > N-linked glycosylation
Child terms with annotated genes: Protein modification > glycosylation > N-linked glycosylation > oligosaccharyl transferase (OST) complex > component OST1 (3); Protein modification > glycosylation > N-linked glycosylation > oligosaccharyl transferase (OST) complex > component OST2 (1); Protein modification > glycosylation > N-linked glycosylation > oligosaccharyl transferase (OST) complex > component OST3/6 (1); Protein modification > glycosylation > N-linked glycosylation > oligosaccharyl transferase (OST) complex > component DGL1 (1); Protein modification > glycosylation > N-linked glycosylation > oligosaccharyl transferase (OST) complex > component HAP6 (1); Protein modification > glycosylation > N-linked glycosylation > oligosaccharyl transferase (OST) complex > component STT3 (2)

Protein modification > glycosylation > N-linked glycosylation > oligosaccharyl transferase (OST) complex > component OST1 (3):
Cfa001652, Cfa014123, Cfa025165

Protein modification > glycosylation > N-linked glycosylation > oligosaccharyl transferase (OST) complex > component OST2 (1):
Cfa012506

Protein modification > glycosylation > N-linked glycosylation > oligosaccharyl transferase (OST) complex > component OST3/6 (1):
- Cfa000266

Protein modification > glycosylation > N-linked glycosylation > oligosaccharyl transferase (OST) complex > component DGL1 (1):
- Cfa021458

Protein modification > glycosylation > N-linked glycosylation > oligosaccharyl transferase (OST) complex > component HAP6 (1):
- Cfa013046

Protein modification > glycosylation > N-linked glycosylation > oligosaccharyl transferase (OST) complex > component STT3 (2):
Cfa003201 Cfa017836
